Lelliottia_amnigena_S4_bc4__testmultiplegenomes_RAST_fbamodel_SEED_model (TheMEMOLab/SalmonMicrobialGenomeAtlas_SMGA): molybdenum cofactor biosynthesis
Organism: Lelliottia amnigena
6 reactions and 7 genes.
The model file names no subsystems; reactions are grouped by the subsystem or pathway that their identifiers have in BiGG, VMH, KEGG or MetaCyc, so a group may be only a fragment of its pathway.

1. adenylyltransferase and sulfurtransferase MOCS3 (rxn21729_c0), EC 2.7.7.80
   PPi + Carboxyadenylated-MPT-synthases => ATP + MPT Synthases  (cytosol_0)
   Genes: Lelliottia_amnigena_S4_bc4__testmultiplegenomes.RAST.CDS.3736 or Lelliottia_amnigena_S4_bc4__testmultiplegenomes.RAST.CDS.3737

2. thiocarboxylated molybdopterin synthase cyclic pyranopterin monophosphate sulfurtransferase (rxn24830_c0), EC 2.8.1.12
   Molybdopterin + 2 MPT Synthases => H2O + 8-amino-2,12,12-trihydroxy-4,4a,5a,6,9,10,11,11a,12,12a-decahydro-[1,3,2]dioxaphosphinino[4',5':5,6]pyrano[3,2-g]pteridine 2-oxide + 2 Thiocarboxylated-MPT-synthases  (cytosol_0)
   Genes: Lelliottia_amnigena_S4_bc4__testmultiplegenomes.RAST.CDS.3691

3. rxn45996_c0, EC 4.6.1.17
   H2O + (8S)-3',8-cyclo-7,8-dihydroguanosine 5'-triphosphate <=> PPi + 8-amino-2,12,12-trihydroxy-4,4a,5a,6,9,10,11,11a,12,12a-decahydro-[1,3,2]dioxaphosphinino[4',5':5,6]pyrano[3,2-g]pteridine 2-oxide  (cytosol_0)
   Genes: Lelliottia_amnigena_S4_bc4__testmultiplegenomes.RAST.CDS.3689

4. rxn45425_c0, EC 4.1.99.22
   S-Adenosyl-L-methionine + GTP + A(H2) <=> L-Methionine + H+ + 5'-Deoxyadenosine + an oxidized electron carrier + (8S)-3',8-cyclo-7,8-dihydroguanosine 5'-triphosphate  (cytosol_0)
   Genes: Lelliottia_amnigena_S4_bc4__testmultiplegenomes.RAST.CDS.3687

5. ATP:molybdopterin adenylyltransferase (rxn16574_c0), EC 2.7.7.75
   ATP + Molybdopterin <=> PPi + 5'-O-{[({[(5aR,8R,9aR)-2-amino-4-oxo-6-sulfanyl-7-sulfido-3,5,5a,8,9a,10-hexahydro-4H-pyrano[3,2-g]pteridin-8-yl]methoxy}phosphinato)oxy]phosphinato}adenosine  (cytosol_0)
   Genes: Lelliottia_amnigena_S4_bc4__testmultiplegenomes.RAST.CDS.3031

6. adenylyl molybdopterin molybdate molybdate transferase AMP forming (rxn16583_c0), EC 2.10.1.1
   H+ + Molybdate + 5'-O-{[({[(5aR,8R,9aR)-2-amino-4-oxo-6-sulfanyl-7-sulfido-3,5,5a,8,9a,10-hexahydro-4H-pyrano[3,2-g]pteridin-8-yl]methoxy}phosphinato)oxy]phosphinato}adenosine => H2O + AMP + Mo-molybdopterin  (cytosol_0)
   Genes: Lelliottia_amnigena_S4_bc4__testmultiplegenomes.RAST.CDS.3738

Genes: Lelliottia_amnigena_S4_bc4__testmultiplegenomes.RAST.CDS.3736, Lelliottia_amnigena_S4_bc4__testmultiplegenomes.RAST.CDS.3737, Lelliottia_amnigena_S4_bc4__testmultiplegenomes.RAST.CDS.3687, Lelliottia_amnigena_S4_bc4__testmultiplegenomes.RAST.CDS.3689, Lelliottia_amnigena_S4_bc4__testmultiplegenomes.RAST.CDS.3738, Lelliottia_amnigena_S4_bc4__testmultiplegenomes.RAST.CDS.3691, Lelliottia_amnigena_S4_bc4__testmultiplegenomes.RAST.CDS.3031